LIN28B: predicted functional interactions
Reactome functional interaction network. Organism: Homo sapiens.

- LIN28B has a predicted functional interaction (classifier score) with DDRGK1 (0.89), LIN28A (0.95), TUT4 (0.89).